Organism: Lotus japonicus
Source: MapMan bin assignment (PLAZA 5.0)

Genes assigned to this bin (1):
- Lj4g0027809

MapMan bin: Coenzyme metabolism > iron-sulfur cluster assembly machinery > plastidial SUF system > transfer phase > scaffold protein (SUF-A)
Identifier: 7.11.1.2.1
Parent bin: Coenzyme metabolism > iron-sulfur cluster assembly machinery > plastidial SUF system > transfer phase
